Phospholipid metabolism in Nitratiruptor tergarcus DSM 16512

Class: Lipid metabolism. Proteins placed by automatic annotation (unreviewed entries).

Member: acyl phosphate:glycerol-3-phosphate acyltransferase (EC 2.3.1.275). Genes: plsY (SAMN05660197_0888, A0A1W1WSS0)
  an acyl phosphate + sn-glycerol 3-phosphate = a 1-acyl-sn-glycero-3-phosphate + phosphate [RHEA:34075]
Member: phosphate acyltransferase (EC 2.3.1.274). Genes: plsX (SAMN05660197_0868, A0A1W1WS97)
  a fatty acyl-[ACP] + phosphate = an acyl phosphate + holo-[ACP] [RHEA:42292]
